Pentose phosphate pathway in Devosia soli

Class: Carbohydrate degradation. Proteins placed by automatic annotation (unreviewed entries).

Sub-pathway: D-ribose 5-phosphate from D-ribulose 5-phosphate (non-oxidative stage)
Step 1 of 1: ribose-5-phosphate isomerase (EC 5.3.1.6). Genes: rpiA (GGR20_000622, A0A7W6IK35)
  aldehydo-D-ribose 5-phosphate = D-ribulose 5-phosphate [RHEA:14657]

Sub-pathway: D-glyceraldehyde 3-phosphate and beta-D-fructose 6-phosphate from D-ribose 5-phosphate and D-xylulose 5-phosphate (non-oxidative stage)
Step 2 of 3: transaldolase (EC 2.2.1.2). Genes: tal (GGR20_002816, A0A7W6NCV7)
  D-sedoheptulose 7-phosphate + D-glyceraldehyde 3-phosphate = D-erythrose 4-phosphate + beta-D-fructose 6-phosphate [RHEA:17053]

Sub-pathway: D-ribulose 5-phosphate from D-glucose 6-phosphate (oxidative stage)
Step 1 of 3: glucose-6-phosphate dehydrogenase (NADP(+)) (EC 1.1.1.49); glucose-6-phosphate dehydrogenase [NAD(P)(+)] (EC 1.1.1.363). Genes: zwf (GGR20_002874, A0A7W6NCL5)
  D-glucose 6-phosphate + NADP(+) = 6-phospho-D-glucono-1,5-lactone + NADPH + H(+) [RHEA:15841]
Step 2 of 3: 6-phosphogluconolactonase (EC 3.1.1.31). Genes: pgl (GGR20_002875, A0A7W6NCR5)
  6-phospho-D-glucono-1,5-lactone + H2O = 6-phospho-D-gluconate + H(+) [RHEA:12556]
Step 3 of 3: phosphogluconate dehydrogenase (NADP(+)-dependent, decarboxylating) (EC 1.1.1.44). Genes: GGR20_001048 (A0A7W6ILK8)
  6-phospho-D-gluconate + NADP(+) = D-ribulose 5-phosphate + CO2 + NADPH [RHEA:10116]
